# Penicillin and cephalosporin biosynthesis - Pseudoduganella umbonata
KEGG pathway mum00311
Organism: Pseudoduganella umbonata (Prokaryotes > Bacteria > Betaproteobacteria > Pseudoduganella)
Derived from the reference map by orthology, which does not show that the pathway is active here.
Class: Metabolism > Biosynthesis of other secondary metabolites

Reactions:
- Cephalosporin C => Deacetylcephalosporin C. Cephalosporin C + H2O <=> Deacetylcephalosporin C + Acetate (R03062, EC 3.1.1.41). Catalysed by cephalosporin-C deacetylase: FCL38_05170.
- Penicillin => 6-Aminopenicillanate. Penicillin + H2O <=> Carboxylate + 6-Aminopenicillanate (R02170, EC 3.5.1.11). Catalysed by penicillin G amidase: FCL38_09780.
- Penicillin => Penicilloic acid. Penicillin + H2O <=> Penicilloic acid (R06363, EC 3.5.2.6). Catalysed by beta-lactamase class A: bla (FCL38_02640).
